Adenosylcobalamin biosynthesis in Flagellimonas oceani

Class: Cofactor biosynthesis. Proteins placed by automatic annotation (unreviewed entries).

Sub-pathway: adenosylcobalamin from cob(II)yrinate a,c-diamide
Step 2 of 7: corrinoid adenosyltransferase (EC 2.5.1.17). Genes: GVT53_11240 (A0A6G7J376)
  2 cob(II)alamin + reduced [electron-transfer flavoprotein] + 2 ATP = 2 adenosylcob(III)alamin + 2 triphosphate + oxidized [electron-transfer flavoprotein] + 3 H(+) [RHEA:28671]
  2 cob(II)yrinate a,c diamide + reduced [electron-transfer flavoprotein] + 2 ATP = 2 adenosylcob(III)yrinate a,c-diamide + 2 triphosphate + oxidized [electron-transfer flavoprotein] + 3 H(+) [RHEA:11528]
